KBase model GCF_000524555.1: Folate biosynthesis
Organism: Mesomycoplasma bovoculi M165/69
4 reactions and 1 gene.
The model file names no subsystems; reactions are grouped by the subsystem or pathway that their identifiers have in BiGG, VMH, KEGG or MetaCyc, so a group may be only a fragment of its pathway.

1. 2-Amino-4-hydroxy-6-(erythro-1,2,3-trihydroxypropyl) dihydropteridine triphosphate phosphohydrolase (alkaline optimum) (rxn03167_c0), EC 3.1.3.1
   3 H2O + 7,8-Dihydroneopterin 3'-triphosphate -> 3 Phosphate + 3 H+ + Dihydroneopterin  (cytosol)
   Genes: MYB_RS01375
   KEGG R04620

2. 2-amino-4-hydroxy-6-(D-erythro-1,2,3-trihydroxypropyl)-7,8-dihydropteridine glycolaldehyde-lyase (rxn02504_c0), EC 4.1.2.25
   Dihydroneopterin -> Glycolaldehyde + 6-hydroxymethyl dihydropterin  (cytosol)
   KEGG R03504

3. 2-amino-4-hydroxy-6-hydroxymethyl-7,8-dihydropteridine:4-aminobenzoate 2-amino-4-hydroxydihydropteridine-6-methenyltransferase (rxn02200_c0), EC 2.5.1.15
   ABEE + 6-hydroxymethyl dihydropterin -> H2O + Dihydropteroate  (cytosol)
   KEGG R03066

4. 7,8-dihydropteroate:L-glutamate ligase (ADP-forming) (rxn01603_c0), EC 6.3.2.12, 6.3.2.17
   ATP + L-Glutamate + Dihydropteroate -> ADP + Phosphate + H+ + Dihydrofolate  (cytosol)
   KEGG R02237